Gut microbiome atlas model msp_0035: Biosynthesis of unsaturated fatty acids
Organism: Bacteroides dorei (metagenomic species pangenome msp_0035)
6 reactions.
The model file names no subsystems; reactions are grouped by the subsystem or pathway that their identifiers have in BiGG, VMH, KEGG or MetaCyc, so a group may be only a fragment of its pathway.

- NADPH + H+ + 3-Oxostearoyl-CoA => NADP + 3-Hydroxystearoyl-CoA in the cytosol. rxn07573 (EC 1.1.1.-), no gene assigned.
- H2O + strcoa => CoA + H+ + ocdca in the cytosol. fatty-acid-CoA thioesterase (octadecanoate) (EC 3.1.2.2), no gene assigned.
- H2O + Oleoyl-CoA => CoA + H+ + Oleate in the cytosol. Oleoyl-CoA hydrolase (EC 3.1.2.2), no gene assigned.
- H2O + Linoleoyl-CoA => CoA + H+ + Linoleate in the cytosol. Linoleoyl-CoA hydrolase (EC 3.1.2.2), no gene assigned.
- H2O + alpha-Linolenoyl-CoA => CoA + H+ + Linolenate in the cytosol. rxn11713 (EC 3.1.2.2), no gene assigned.
- H2O + gamma-Linolenoyl-CoA => CoA + H+ + Gamolenic acid in the cytosol. rxn11716 (EC 3.1.2.2), no gene assigned.